Coenzyme F420 biosynthesis in Natrarchaeobaculum aegyptiacum

Class: Cofactor biosynthesis. Proteins placed by automatic annotation (unreviewed entries).

Member: coenzyme F420-1:gamma-L-glutamate ligase (EC 6.3.2.34); coenzyme F420-0:L-glutamate ligase (EC 6.3.2.31). Genes: cofE (B1756_04335, A0A2Z2HPT9)
  oxidized coenzyme F420-1 + GTP + L-glutamate = oxidized coenzyme F420-2 + GDP + phosphate + H(+) [RHEA:30523]
  oxidized coenzyme F420-0 + GTP + L-glutamate = oxidized coenzyme F420-1 + GDP + phosphate + H(+) [RHEA:30555]
Member: 2-phospho-L-lactate guanylyltransferase (EC 2.7.7.68). Genes: cofC (B1756_17595, A0A2Z2HYD1)
  (2S)-2-phospholactate + GTP + H(+) = (2S)-lactyl-2-diphospho-5'-guanosine + diphosphate [RHEA:63424]
Member: 2-phospho-L-lactate transferase (EC 2.7.8.28). Genes: cofD (B1756_01600, A0A2Z2HNQ9)
  (2S)-lactyl-2-diphospho-5'-guanosine + 7,8-didemethyl-8-hydroxy-5-deazariboflavin = oxidized coenzyme F420-0 + GMP + H(+) [RHEA:63444]
